Pathway: Quorum sensing - Facklamia hominis
KEGG pathway fhm02024
Organism: Facklamia hominis (Prokaryotes > Bacteria > Bacilli > Facklamia)
Projected from a reference pathway through KEGG orthologs, so not all of it need apply to this organism.
Class: Cellular Processes > Cellular community - prokaryotes

Quorum sensing (QS) is a regulatory system that allows bacteria to share information about cell density and adjust gene expression accordingly. All QS bacteria produce and release chemical signal molecules called autoinducers (AIs) that increase in concentration as a function of cell density. The most commonly studied AIs belong to one of the following three categories: acylated homoserine lactones, also referred to as AI-1, used by Gram-negative bacteria; peptide signals, used by Gram-positive bacteria; and AI-2, used by both Gram-negative and Gram-positive bacteria. QS can be divided into at least 4 steps: production of AIs by the bacterial cell; release of AIs, either actively or passively, into the surrounding environment; recognition of AIs by specific receptors; and leading to changes in gene regulation once they exceed a threshold concentration. The processes controlled by QS include virulence, competence, conjugation, antibiotic production, motility, sporulation, and biofilm formation.

Interactions and regulation (reference wiring, genes placed by orthology):
- Key: -> activation, -| inhibition, => induced expression, =| repressed expression, --- binding, -+- dissociation, ..> indirect effect, -/- lost interaction, ... state change.
- R0V13_08690 [agrC] -> R0V13_08695 [agrA] (phosphorylation)
- R0V13_08695 [agrA] => R0V13_08695 [agrA]; R0V13_08690 [agrC]
- R0V13_08695 [agrA] => R0V13_08685 [blpA]
- R0V13_06530 [luxS] is linked to R-THMF (relation type not given)
- R0V13_09300 [nisK] -> R0V13_09295 [nisR] (phosphorylation)
- R0V13_09295 [nisR] => R0V13_09300 [nisK]; R0V13_09295 [nisR]; R0V13_09280 [nisF]; R0V13_09285 [nisE]; R0V13_09290 [nisG]

Genes:
- R0V13_06530: S-ribosylhomocysteine lyase [K07173; EC 4.4.1.21]
- R0V13_05070: ABC transporter substrate-binding protein [K02055]
- R0V13_02950: ABC transporter permease subunit [K02053]
- R0V13_05080: ABC transporter permease [K02053]
- R0V13_02945: ABC transporter permease subunit [K02054]
- R0V13_05085: ABC transporter permease [K02054]
- R0V13_09735: ABC transporter substrate-binding protein [K01999]
- R0V13_09730: branched-chain amino acid ABC transporter permease [K01997]
- R0V13_09725: branched-chain amino acid ABC transporter permease [K01998]
- R0V13_09720: ABC transporter ATP-binding protein [K01995]
- R0V13_08255: Crp/Fnr family transcriptional regulator [K10914]
- R0V13_08690: GHKL domain-containing protein [K07706; EC 2.7.13.3]
- R0V13_08695: LytTR family DNA-binding domain-containing protein [K07707]
- R0V13_02550: peptide ABC transporter substrate-binding protein [K15580]
- R0V13_02695: peptide ABC transporter substrate-binding protein [K15580]
- R0V13_03800: peptide ABC transporter substrate-binding protein [K15580]
- R0V13_02555: ABC transporter permease [K15581]
- R0V13_02700: ABC transporter permease [K15581]
- R0V13_02560: ABC transporter permease [K15582]
- R0V13_02705: ABC transporter permease [K15582]
- R0V13_02565: ABC transporter ATP-binding protein [K15583]
- R0V13_06795: ABC transporter ATP-binding protein [K15583]
- R0V13_08460: ABC transporter ATP-binding protein [K15583]
- R0V13_02570: ATP-binding cassette domain-containing protein [K10823]
- R0V13_03595: ATP-binding cassette domain-containing protein [K10823]
- R0V13_06790: ATP-binding cassette domain-containing protein [K10823]
- R0V13_08455: ATP-binding cassette domain-containing protein [K10823]
- R0V13_09650: helix-turn-helix transcriptional regulator [K20342]
- R0V13_08685: peptide cleavage/export ABC transporter [K20344]
- R0V13_03575: ABC transporter substrate-binding protein [K02035]
- R0V13_05380: oligopeptide ABC transporter substrate-binding protein [K02035]
- R0V13_06810: ABC transporter substrate-binding protein [K02035]
- R0V13_08475: ABC transporter substrate-binding protein [K02035]
- R0V13_03580: ABC transporter permease [K02033]
- R0V13_05390: ABC transporter permease [K02033]
- R0V13_08470: ABC transporter permease [K02033]
- R0V13_03585: ABC transporter permease [K02034]
- R0V13_05385: ABC transporter permease [K02034]
- R0V13_06800: ABC transporter permease [K02034]
- R0V13_08465: ABC transporter permease [K02034]
- R0V13_03590: ABC transporter ATP-binding protein [K02031]
- R0V13_05400: ABC transporter ATP-binding protein [K02031]
- R0V13_05395: ATP-binding cassette domain-containing protein [K02032]
- yidC (R0V13_04085): membrane protein insertase YidC [K03217]
- yidC (R0V13_10300): membrane protein insertase YidC [K03217]
- secE (R0V13_10230): preprotein translocase subunit SecE [K03073]
- secG (R0V13_06765): preprotein translocase subunit SecG [K03075]
- secY (R0V13_09800): preprotein translocase subunit SecY [K03076]
- yajC (R0V13_03965): preprotein translocase subunit YajC [K03210]
- secA (R0V13_01195): preprotein translocase subunit SecA [K03070; EC 7.4.2.8]
- ftsY (R0V13_05355): signal recognition particle-docking protein FtsY [K03110]
- ffh (R0V13_04115): signal recognition particle protein [K03106; EC 3.6.5.4]
- R0V13_09300: HAMP domain-containing sensor histidine kinase [K20487; EC 2.7.13.3]
- R0V13_09295: response regulator transcription factor [K20488]
- R0V13_09280: lantibiotic protection ABC transporter ATP-binding protein [K20490]
- R0V13_09285: lantibiotic immunity ABC transporter MutE/EpiE family permease subunit [K20491]
- R0V13_09290: lantibiotic immunity ABC transporter MutG family permease subunit [K20492]
